Organism: Aegilops umbellulata

Inferred computationally, by protein orthology, from the curated rice pathway; names of forms and residue numbers follow that pathway's proteins.

Steps, following the curated links (steps without a link are placed after those that make their inputs):

(1) Conversion of Glu-6P into Inositol-3P
Glc6P → I3P
Compartment: cytosol
Catalyst: AeUmb.TA1851.r1.4UG0038050, inositol-3-phosphate synthase activity (EC 5.5.1.4)
Where:
  Glc6P = D-glucopyranose 6-phosphate
  I3P = 1D-myo-inositol 3-phosphate
Next: step 4

(2) Conversion of Inositol-3P into Myo-Inositol
I3P + H2O → Ins + Pi
Compartment: cytosol
Catalyst: AeUmb.TA1851.r1.6UG0000610, inositol monophosphate 1-phosphatase activity (EC 3.1.3.25)
Where:
  Ins = myo-inositol

(3) Conversion of Myo-Inositol into Inositol-3P
Ins + ATP → I3P + ADP
Compartment: cytosol
Catalyst: AeUmb.TA1851.r1.2UG0009480, inositol 3-kinase activity (EC 2.7.1.64)
Next: step 4

(4) Conversion of Inositol-3P into InsP2
I3P + ATP → I(3,4)P2 + ADP
Compartment: cytosol
Catalyst: Homologues of 2-PGK, obsolete 2-phosphoglycerate kinase activity (EC 2.7.2)
Where:
  I(3,4)P2 = 1D-myo-inositol 3,4-bisphosphate
  Homologues of 2-PGK = any of AeUmb.TA1851.r1.3UG0024970, AeUmb.TA1851.r1.4UG0002710

(5) Conversion of InsP3 into InsP4
I(3,4,6)P3 + ATP → I(3,4,5,6)P4 + ADP
Compartment: cytosol
Catalyst: ITPK, inositol-1,3,4-trisphosphate 5-kinase activity (EC 2.7.1.159)
Where:
  I(3,4,6)P3 = 1D-myo-inositol 3,4,6-trisphosphate
  I(3,4,5,6)P4 = 1D-myo-inositol 3,4,5,6-tetrakisphosphate(8-)
  ITPK = any of AeUmb.TA1851.r1.4UG0035210, AeUmb.TA1851.r1.6UG0011190, AeUmb.TA1851.r1.7UG0031960, AeUmb.TA1851.r1.1UG0019130, AeUmb.TA1851.r1.5UG0031130
Next: step 6

(6) Conversion of InsP4 into InsP5
I(3,4,5,6)P4 + ATP → I(1,3,4,5,6)P5 + ADP
Compartment: cytosol
Catalyst: ITPK, inositol-3,4,5,6-tetrakisphosphate 1-kinase activity (EC 2.7.1.134)
Where:
  I(1,3,4,5,6)P5 = myo-inositol 1,3,4,5,6-pentakisphosphate(10-)
Next: step 7

(7) Conversion of InsP5 to phytate
I(1,3,4,5,6)P5 + ATP → IP6 + ADP
Compartment: cytosol
Catalyst: AeUmb.TA1851.r1.7UG0022650, inositol-1,2,3,4,6-pentakisphosphate 5-kinase activity (EC 2.7.1.140)
Where:
  IP6 = myo-inositol hexakisphosphate(12-)

Genes (11): AeUmb.TA1851.r1.1UG0019130, AeUmb.TA1851.r1.2UG0009480, AeUmb.TA1851.r1.3UG0024970, AeUmb.TA1851.r1.4UG0002710, AeUmb.TA1851.r1.4UG0035210, AeUmb.TA1851.r1.4UG0038050, AeUmb.TA1851.r1.5UG0031130, AeUmb.TA1851.r1.6UG0000610, AeUmb.TA1851.r1.6UG0011190, AeUmb.TA1851.r1.7UG0022650, AeUmb.TA1851.r1.7UG0031960

These steps make up the pathway: Phytic acid biosynthesis (lipid-independent)
Plant Reactome R-AUM-1119434; GO: obsolete myo-inositol hexakisphosphate biosynthetic process, lipid-independent (GO:0033548)

Parent pathway: Phytic acid biosynthesis